MapMan bin: Redox homeostasis > tocopherol biosynthesis > phytyl-phosphate kinase (VTE6)
Species: Oropetium thomaeum
Database: MapMan bin assignment (PLAZA 5.0)
Identifier: 10.6.8
Parent bin: Redox homeostasis > tocopherol biosynthesis

Genes assigned to this bin (1):
- Ot_Chr3_g12387
